Organism: Oryza sativa Kitaake
Source: MapMan bin assignment (PLAZA 5.0)

Genes assigned to this bin (1):
- OsKitaake08g249500

MapMan bin: Amino acid metabolism > biosynthesis > pyruvate family > pyruvate-derived amino acids > dihydroxy-acid dehydratase
Identifier: 4.1.3.2.3
Parent bin: Amino acid metabolism > biosynthesis > pyruvate family > pyruvate-derived amino acids
